# Nicotinate and nicotinamide metabolism - Anoplophora glabripennis (Asian longhorned beetle)
KEGG pathway agb00760
Organism: Anoplophora glabripennis (Asian longhorned beetle) (Eukaryotes > Animals > Insects > Coleoptera)
Derived from the reference map by orthology, which does not show that the pathway is active here.
Class: Metabolism > Metabolism of cofactors and vitamins

[Reactions]
Nicotinate D-ribonucleotide <=> Deamino-NAD+. ATP + Nicotinate D-ribonucleotide <=> Diphosphate + Deamino-NAD+ (R03005, EC 2.7.7.1, 2.7.7.18). Catalysed by nicotinamide mononucleotide adenylyltransferase: Nmnat (108913887).
Deamino-NAD+ => NAD+. ATP + Deamino-NAD+ + L-Glutamine + H2O <=> AMP + Diphosphate + NAD+ + L-Glutamate (R00257, EC 6.3.5.1). Catalysed by NAD+ synthase (glutamine-hydrolysing): 108912174.
Nicotinate D-ribonucleotide <=> Nicotinate. Nicotinate D-ribonucleotide + Diphosphate + ADP + Orthophosphate <=> Nicotinate + 5-Phospho-alpha-D-ribose 1-diphosphate + ATP + H2O + H+ (R01724, EC 6.3.4.21). Catalysed by nicotinate phosphoribosyltransferase: 108910985, 108914995.
Nicotinate D-ribonucleotide => Nicotinate D-ribonucleoside. Nicotinate D-ribonucleotide + H2O <=> Nicotinate D-ribonucleoside + Orthophosphate (R03346, EC 3.1.3.5). Catalysed by 5'-nucleotidase: 108905067, Nt5b (108913759); 5'-nucleotidase: 108905674.
Nicotinate D-ribonucleoside <=> Nicotinate. Nicotinate D-ribonucleoside + Orthophosphate <=> Nicotinate + alpha-D-Ribose 1-phosphate + H+ (R02295, EC 2.4.2.1). Catalysed by purine-nucleoside phosphorylase: 108910857, 108911171, 108912159.
Nicotinate D-ribonucleoside => Nicotinate D-ribonucleotide. Nicotinate D-ribonucleotide + ADP <=> Nicotinate D-ribonucleoside + ATP (R03347, EC 2.7.1.173). Catalysed by nicotinamide/nicotinate riboside kinase: 108905006.
NAD+ => Nicotinamide. NAD+ + H2O <=> Nicotinamide + ADP-ribose (R00102, EC 3.2.2.6). Catalysed by NAD(+) hydrolase SARM1: Sarm (108915787).
Nicotinamide D-ribonucleotide <=> NAD+. ATP + Nicotinamide D-ribonucleotide <=> Diphosphate + NAD+ (R00137, EC 2.7.7.1, 2.7.7.18). Catalysed by nicotinamide mononucleotide adenylyltransferase: Nmnat.
NAD+ => NADP+. ATP + NAD+ <=> ADP + NADP+ (R00104, EC 2.7.1.23). Catalysed by NAD+ kinase: Nadk2 (108912952), 108914956.
NAD+ => Nicotinamide. NAD+ + Histone N6-acetyl-L-lysine + H2O <=> Nicotinamide + Histone-L-lysine + O-Acetyl-ADP-ribose + H+ (R10633, EC 2.3.1.286). Catalysed by NAD-dependent protein deacetylase sirtuin 1: Sirt1 (108908273); NAD-dependent protein deacetylase sirtuin 2: 108917526; NAD-dependent protein deacetylase/lipoamidase sirtuin 4: Sirt4 (108904893); NAD-dependent protein deacetylase sirtuin 5: 108914697; NAD-dependent protein deacetylase sirtuin 6: 108909519; NAD-dependent protein deacetylase sirtuin 7: 108907428.
NAD+ => Nicotinamide. NAD+ + Protein N6-acetyl-L-lysine + H2O <=> Nicotinamide + Protein lysine + O-Acetyl-ADP-ribose + H+ (R10634, EC 2.3.1.286). Catalysed by NAD-dependent protein deacetylase sirtuin 1: Sirt1; NAD-dependent protein deacetylase sirtuin 2: 108917526; NAD-dependent protein deacetylase/lipoamidase sirtuin 4: Sirt4; NAD-dependent protein deacetylase sirtuin 5: 108914697; NAD-dependent protein deacetylase sirtuin 6: 108909519; NAD-dependent protein deacetylase sirtuin 7: 108907428.
NAD+ <=> NADP+. NADPH + NAD+ + H+ <=> NADP+ + NADH + H+ (R13176, EC 7.1.1.1). Catalysed by proton-translocating NAD(P)+ transhydrogenase: 108912045.
Nicotinamide D-ribonucleotide => Nicotinamide-beta-riboside. Nicotinamide D-ribonucleotide + H2O <=> Nicotinamide-beta-riboside + Orthophosphate (R02323, EC 3.1.3.5). Catalysed by 5'-nucleotidase: 108905067, Nt5b; 5'-nucleotidase: 108905674.
Nicotinamide-beta-riboside <=> Nicotinamide. Nicotinamide-beta-riboside + Orthophosphate <=> Nicotinamide + alpha-D-Ribose 1-phosphate (R02294, EC 2.4.2.1). Catalysed by purine-nucleoside phosphorylase: 108910857, 108911171, 108912159.
Nicotinamide-beta-riboside => Nicotinamide D-ribonucleotide. ATP + Nicotinamide-beta-riboside <=> ADP + Nicotinamide D-ribonucleotide (R02324, EC 2.7.1.22). Catalysed by nicotinamide/nicotinate riboside kinase: 108905006.
